Organism: Pandoraea anapnoica. Proteins placed by automatic annotation (unreviewed entries).

Sub-pathway: xanthine from guanine
Step 1 of 1: guanine deaminase (EC 3.5.4.3). Genes: PAN31117_04453 (A0A5E5AJA1)
  guanine + H2O + H(+) = xanthine + NH4(+) [RHEA:14665]

Pathway: guanine degradation (purine metabolism) in Pandoraea anapnoica.
